Organism: Quercus lobata
Source: MapMan bin assignment (PLAZA 5.0)

Genes assigned to this bin (1):
- QL08p020494

MapMan bin: Solute transport > carrier-mediated transport > choline transporter (CHER/CTL1)
Identifier: 24.2.25
Parent bin: Solute transport > carrier-mediated transport
